# C5-Branched dibasic acid metabolism - Mycolicibacterium parafortuitum
KEGG pathway mpat00660
Organism: Mycolicibacterium parafortuitum (Prokaryotes > Bacteria > Actinomycetota > Mycolicibacterium)
The steps and any description are KEGG's general ones. This genome's genes are matched to them by orthology.
Only part of this genome's gene assignments is listed here.
Class: Metabolism > Carbohydrate metabolism

Isoleucine biosynthesis, pyruvate => 2-oxobutanoate (module M00535, partly present)
Step 1: Pyruvate => (R)-2-Methylmalate. Reaction R07399.
Step 2: (R)-2-Methylmalate <=> 2-Methylmaleate. (R)-2-Methylmalate <=> 2-Methylmaleate + H2O (R03896, EC 4.2.1.35). Catalysed by 3-isopropylmalate/(R)-2-methylmalate dehydratase large subunit: leuC (MPNTM1_04921); 3-isopropylmalate/(R)-2-methylmalate dehydratase small subunit: leuD (MPNTM1_04920).
Step 3: 2-Methylmaleate <=> D-erythro-3-Methylmalate. 2-Methylmaleate + H2O <=> D-erythro-3-Methylmalate (R03898, EC 4.2.1.35). Catalysed by 3-isopropylmalate/(R)-2-methylmalate dehydratase large subunit: leuC; 3-isopropylmalate/(R)-2-methylmalate dehydratase small subunit: leuD.
Step 4: D-erythro-3-Methylmalate <=> 2-Oxobutanoate. 2-Oxobutanoate + CO2 + NADH + H+ <=> D-erythro-3-Methylmalate + NAD+ (R00994, EC 1.1.1.85). Catalysed by 3-isopropylmalate dehydrogenase: leuB (MPNTM1_04929).

Further reactions
- Pyruvate => (S)-2-Acetolactate. (S)-2-Acetolactate + CO2 <=> 2 Pyruvate (R00226, EC 2.2.1.6). Catalysed by acetolactate synthase I/III small subunit: ilvH (MPNTM1_04935).
- Itaconate <=> Itaconyl-CoA. ATP + Itaconate + CoA <=> ADP + Orthophosphate + Itaconyl-CoA (R02404, EC 6.2.1.5). Catalysed by succinyl-CoA synthetase alpha subunit: sucD (MPNTM1_02389); succinyl-CoA synthetase beta subunit: sucC (MPNTM1_02388).
